L-serine biosynthesis in Acinetobacter amyesii

Class: Amino-acid biosynthesis. Proteins placed by automatic annotation (unreviewed entries).

Sub-pathway: L-serine from 3-phospho-D-glycerate
Step 1 of 3: phosphoglycerate dehydrogenase (EC 1.1.1.95); 2-oxoglutarate reductase (EC 1.1.1.399). Genes: B1202_04215 (A0A1T1H4Q1)
  (2R)-3-phosphoglycerate + NAD(+) = 3-phosphooxypyruvate + NADH + H(+) [RHEA:12641]
  (R)-2-hydroxyglutarate + NAD(+) = 2-oxoglutarate + NADH + H(+) [RHEA:49612]
Step 2 of 3: phosphoserine transaminase (EC 2.6.1.52). Genes: serC (B1202_09695, A0A1T1GZ48)
  O-phospho-L-serine + 2-oxoglutarate = 3-phosphooxypyruvate + L-glutamate [RHEA:14329]
  4-(phosphooxy)-L-threonine + 2-oxoglutarate = (R)-3-hydroxy-2-oxo-4-phosphooxybutanoate + L-glutamate [RHEA:16573]
Step 3 of 3: phosphoserine phosphatase (EC 3.1.3.3). Genes: B1202_10900 (A0A1T1GWU8)
  O-phospho-L-serine + H2O = L-serine + phosphate [RHEA:21208]
  O-phospho-D-serine + H2O = D-serine + phosphate [RHEA:24873]
